Pathway: Glutathione metabolism - Mangrovivirga cuniculi
KEGG pathway fpf00480
Organism: Mangrovivirga cuniculi (Prokaryotes > Bacteria > Bacteroidota > Mangrovivirga)
Derived from the reference map by orthology, which does not show that the pathway is active here.
Class: Metabolism > Metabolism of other amino acids

## Reactions
* 5-Oxoproline => L-Glutamate. ATP + 5-Oxoproline + 2 H2O <=> ADP + Orthophosphate + L-Glutamate (R00251, EC 3.5.2.9). Catalysed by 5-oxoprolinase (ATP-hydrolysing) subunit A: DCC35_03365; 5-oxoprolinase (ATP-hydrolysing) subunit C: DCC35_03375.
* Glutathione => Glutathione disulfide. Hydrogen peroxide + 2 Glutathione <=> Glutathione disulfide + 2 H2O (R00274, EC 1.11.1.9). Catalysed by glutathione peroxidase: DCC35_13465.
* Cys-Gly => Glycine + L-Cysteine. Cys-Gly + H2O <=> L-Cysteine + Glycine (R00899, EC 3.4.11.2). Catalysed by aminopeptidase N: DCC35_04230.
* R-S-Cysteinylglycine => S-Substituted L-cysteine + Glycine. R-S-Cysteinylglycine + H2O <=> S-Substituted L-cysteine + Glycine (R04951, EC 3.4.11.2). Catalysed by aminopeptidase N: DCC35_04230.
* NADP+ => NADPH. Isocitrate + NADP+ <=> 2-Oxoglutarate + CO2 + NADPH + H+ (R00267, EC 1.1.1.42). Catalysed by isocitrate dehydrogenase: DCC35_19275, DCC35_20590.
* NADP+ => NADPH. 6-Phospho-D-gluconate + NADP+ <=> D-Ribulose 5-phosphate + CO2 + NADPH + H+ (R01528, EC 1.1.1.44). Catalysed by 6-phosphogluconate dehydrogenase: DCC35_16220.
